A KEGG organism pathway
Organism: Xanthomonas fragariae (Prokaryotes > Bacteria > other Gammaproteobacteria > Xanthomonas)
Projected from a reference pathway through KEGG orthologs, so not all of it need apply to this organism.

## Reactions
- 3-[(3aS,4S,5R,7aS)-5-Hydroxy-7a-methyl-1-oxooctahydro-1H-inden-4-yl]-3-oxopropanoyl-CoA => Acetyl-CoA + (3aS,4S,5R,7aS)-5-Hydroxy-7a-methyl-1-oxooctahydro-1H-indene-4-carboxyl-CoA. 3-[(3aS,4S,5R,7aS)-5-Hydroxy-7a-methyl-1-oxooctahydro-1H-inden-4-yl]-3-oxopropanoyl-CoA + CoA <=> (3aS,4S,5R,7aS)-5-Hydroxy-7a-methyl-1-oxooctahydro-1H-indene-4-carboxyl-CoA + Acetyl-CoA (R13479, EC 2.3.1.16). Catalysed by acetyl-CoA acyltransferase: BER92_10110.
- 9-Carboxy-6-methyl-3,7-dioxononanoyl-CoA => Acetyl-CoA + 7-Carboxy-4-methyl-5-oxoheptanoyl-CoA. 9-Carboxy-6-methyl-3,7-dioxononanoyl-CoA + CoA <=> 7-Carboxy-4-methyl-5-oxoheptanoyl-CoA + Acetyl-CoA (R13483, EC 2.3.1.16). Catalysed by acetyl-CoA acyltransferase: BER92_10110.
- 3,24-Dioxocholest-4-en-26-oyl-CoA => Propanoyl-CoA + 3-Oxochol-4-en-24-oyl-CoA. 3,24-Dioxocholest-4-en-26-oyl-CoA + CoA <=> 3-Oxochol-4-en-24-oyl-CoA + Propanoyl-CoA (R13467, EC 2.3.1.16). Catalysed by acetyl-CoA acyltransferase: BER92_10110.
- 3,22-Dioxochol-4-en-24-oyl-CoA => Acetyl-CoA + 3-Oxopregnene-20-carboxyl-CoA. 3,22-Dioxochol-4-en-24-oyl-CoA + CoA <=> 3-Oxopregnene-20-carboxyl-CoA + Acetyl-CoA (R13471, EC 2.3.1.16). Catalysed by acetyl-CoA acyltransferase: BER92_10110.

The pathway described above: Steroid degradation - Xanthomonas fragariae
KEGG pathway xfr00984
Class: Metabolism > Xenobiotics biodegradation and metabolism
